Alpha-ribazole biosynthesis in Paracoccus liaowanqingii

Class: Nucleoside biosynthesis. Proteins placed by automatic annotation (unreviewed entries).

Sub-pathway: alpha-ribazole from 5,6-dimethylbenzimidazole
Step 1 of 2: nicotinate-nucleotide--dimethylbenzimidazole phosphoribosyltransferase (EC 2.4.2.21). Genes: cobT (E4L95_10125, A0A4Z1CGH7)
  5,6-dimethylbenzimidazole + nicotinate beta-D-ribonucleotide = alpha-ribazole 5'-phosphate + nicotinate + H(+) [RHEA:11196]
